Organism: Anaerofustis stercorihominis DSM 17244. Proteins placed by automatic annotation (unreviewed entries).

Sub-pathway: phosphatidylglycerol from CDP-diacylglycerol
Step 1 of 2: CDP-diacylglycerol--glycerol-3-phosphate 1-phosphatidyltransferase (EC 2.7.8.5). Genes: pgsA (ANASTE_02040, B1CA06)
  a CDP-1,2-diacyl-sn-glycerol + sn-glycerol 3-phosphate = a 1,2-diacyl-sn-glycero-3-phospho-(1'-sn-glycero-3'-phosphate) + CMP + H(+) [RHEA:12593]

Pathway: phosphatidylglycerol biosynthesis (phospholipid metabolism) in Anaerofustis stercorihominis DSM 17244.
